Organism: Azotobacter vinelandii DJ. Proteins placed by automatic annotation (unreviewed entries).

Sub-pathway: cob(II)yrinate a,c-diamide from precorrin-2 (aerobic route)
Step 9 of 10: hydrogenobyrinic acid a,c-diamide synthase (glutamine-hydrolyzing) (EC 6.3.5.9). Genes: cbiA (Avin_33120, C1DPP6)
  hydrogenobyrinate + 2 L-glutamine + 2 ATP + 2 H2O = hydrogenobyrinate a,c-diamide + 2 L-glutamate + 2 ADP + 2 phosphate + 2 H(+) [RHEA:12544]

Sub-pathway: adenosylcobalamin from cob(II)yrinate a,c-diamide
Step 2 of 7: corrinoid adenosyltransferase (EC 2.5.1.17). Genes: btuB (Avin_33130, C1DPP7), Avin_13380 (C1DQB2)
  2 cob(II)yrinate a,c diamide + reduced [electron-transfer flavoprotein] + 2 ATP = 2 adenosylcob(III)yrinate a,c-diamide + 2 triphosphate + oxidized [electron-transfer flavoprotein] + 3 H(+) [RHEA:11528]
  2 cob(II)alamin + reduced [electron-transfer flavoprotein] + 2 ATP = 2 adenosylcob(III)alamin + 2 triphosphate + oxidized [electron-transfer flavoprotein] + 3 H(+) [RHEA:28671]
Step 5 of 7: adenosylcobinamide-phosphate guanylyltransferase (EC 2.7.7.62); adenosylcobinamide kinase (EC 2.7.1.156). Genes: cobP (Avin_33060, C1DPP0)
  adenosylcob(III)inamide phosphate + GTP + H(+) = adenosylcob(III)inamide-GDP + diphosphate [RHEA:22712]
  adenosylcob(III)inamide + GTP = adenosylcob(III)inamide phosphate + GDP + H(+) [RHEA:15765]
  adenosylcob(III)inamide + ATP = adenosylcob(III)inamide phosphate + ADP + H(+) [RHEA:15769]
Step 7 of 7: adenosylcobinamide-GDP ribazoletransferase (EC 2.7.8.26). Genes: cobS (Avin_33030, C1DPN7)
  alpha-ribazole 5'-phosphate + adenosylcob(III)inamide-GDP = adenosylcob(III)alamin 5'-phosphate + GMP + H(+) [RHEA:23560]
  alpha-ribazole + adenosylcob(III)inamide-GDP = adenosylcob(III)alamin + GMP + H(+) [RHEA:16049]

Not placed at a step:
Member: threonine-phosphate decarboxylase (EC 4.1.1.81). Genes: Avin_33090 (C1DPP3)
  O-phospho-L-threonine + H(+) = (R)-1-aminopropan-2-yl phosphate + CO2 [RHEA:11492]
Other members. Genes: cobD (Avin_33100, C1DPP4)

Pathway: adenosylcobalamin biosynthesis (cofactor biosynthesis) in Azotobacter vinelandii DJ.
